Glycerolipid metabolism in Campylorhamphus procurvoides

Class: Lipid metabolism. Proteins placed by automatic annotation (unreviewed entries).

Member: diacylglycerol kinase (ATP) (EC 2.7.1.107). Genes: Dgke (CAMPRO_R03592, A0A851M804), Dgkh (CAMPRO_R02054, A0A851MBM8)
  a 1,2-diacyl-sn-glycerol + ATP = a 1,2-diacyl-sn-glycero-3-phosphate + ADP + H(+) [RHEA:10272]
  1,2-di-(9Z-octadecenoyl)-sn-glycerol + ATP = 1,2-di-(9Z-octadecenoyl)-sn-glycero-3-phosphate + ADP + H(+) [RHEA:40327]
Member: diacylglycerol kinase (ATP) (EC 2.7.1.107); alkylglycerol kinase (EC 2.7.1.93). Genes: Dgkq (CAMPRO_R05905, A0A851ML93)
  a 1,2-diacyl-sn-glycerol + ATP = a 1,2-diacyl-sn-glycero-3-phosphate + ADP + H(+) [RHEA:10272]
  1,2-di-(9Z-octadecenoyl)-sn-glycerol + ATP = 1,2-di-(9Z-octadecenoyl)-sn-glycero-3-phosphate + ADP + H(+) [RHEA:40327]
  1-octadecanoyl-2-(5Z,8Z,11Z,14Z-eicosatetraenoyl)-sn-glycerol + ATP = 1-octadecanoyl-2-(5Z,8Z,11Z,14Z-eicosatetraenoyl)-sn-glycero-3-phosphate + ADP + H(+) [RHEA:40323]
  1-O-hexadecyl-2-acetyl-sn-glycerol + ATP = 1-O-hexadecyl-2-acetyl-sn-glycero-3-phosphate + ADP + H(+) [RHEA:41676]
  1-O-hexadecyl-sn-glycerol + ATP = 1-O-hexadecyl-sn-glycero-3-phosphate + ADP + H(+) [RHEA:41672]
  1-O-alkyl-2-acyl-sn-glycerol + ATP = 1-O-alkyl-2-acyl-sn-glycero-3-phosphate + ADP + H(+) [RHEA:44072]
  a 1-O-alkyl-sn-glycerol + ATP = a 1-O-alkyl-sn-glycero-3-phosphate + ADP + H(+) [RHEA:16937]
Member: diacylglycerol kinase (ATP) (EC 2.7.1.107). Genes: Dgkb_1 (CAMPRO_R11195, A0A851MKB5)
  a 1,2-diacyl-sn-glycerol + ATP = a 1,2-diacyl-sn-glycero-3-phosphate + ADP + H(+) [RHEA:10272]
  1,2-di-(9Z-octadecenoyl)-sn-glycerol + ATP = 1,2-di-(9Z-octadecenoyl)-sn-glycero-3-phosphate + ADP + H(+) [RHEA:40327]
  1-octadecanoyl-2-(5Z,8Z,11Z,14Z-eicosatetraenoyl)-sn-glycerol + ATP = 1-octadecanoyl-2-(5Z,8Z,11Z,14Z-eicosatetraenoyl)-sn-glycero-3-phosphate + ADP + H(+) [RHEA:40323]
  1,2-didecanoyl-sn-glycerol + ATP = 1,2-didecanoyl-sn-glycero-3-phosphate + ADP + H(+) [RHEA:43428]
Member: diacylglycerol kinase (ATP) (EC 2.7.1.107); acylglycerol kinase (EC 2.7.1.94); ceramide kinase (EC 2.7.1.138). Genes: Agk (CAMPRO_R12699, A0A851N756)
  a 1,2-diacyl-sn-glycerol + ATP = a 1,2-diacyl-sn-glycero-3-phosphate + ADP + H(+) [RHEA:10272]
  1,2-di-(9Z-octadecenoyl)-sn-glycerol + ATP = 1,2-di-(9Z-octadecenoyl)-sn-glycero-3-phosphate + ADP + H(+) [RHEA:40327]
  1-hexadecanoyl-sn-glycerol + ATP = 1-hexadecanoyl-sn-glycero-3-phosphate + ADP + H(+) [RHEA:43308]
  N-(hexanoyl)sphing-4-enine + ATP = N-hexanoylsphing-4-enine 1-phosphate + ADP + H(+) [RHEA:43312]
  2-(5Z,8Z,11Z,14Z-eicosatetraenoyl)-glycerol + ATP = 2-(5Z,8Z,11Z,14Z-eicosatetraenoyl)-sn-glycero-3-phosphate + ADP + H(+) [RHEA:43316]
  a monoacylglycerol + ATP = a monoacyl-sn-glycero-3-phosphate + ADP + H(+) [RHEA:19293]
  a 1-acyl-sn-glycerol + ATP = a 1-acyl-sn-glycero-3-phosphate + ADP + H(+) [RHEA:33747]
  1-(5Z,8Z,11Z,14Z-eicosatetraenoyl)-sn-glycerol + ATP = 1-(5Z,8Z,11Z,14Z-eicosatetraenoyl)-sn-glycero-3-phosphate + ADP + H(+) [RHEA:43328]
  an N-acylsphing-4-enine + ATP = an N-acylsphing-4-enine 1-phosphate + ADP + H(+) [RHEA:17929]
  a 2-acylglycerol + ATP = a 2-acyl-sn-glycerol 3-phosphate + ADP + H(+) [RHEA:39847]
  1-(9Z-octadecenoyl)-sn-glycerol + ATP = 1-(9Z-octadecenoyl)-sn-glycero-3-phosphate + ADP + H(+) [RHEA:41079]
Member: diacylglycerol kinase (ATP) (EC 2.7.1.107). Genes: Dgkd (CAMPRO_R05047, A0A851MDU6)
  1,2-di-(9Z-octadecenoyl)-sn-glycerol + ATP = 1,2-di-(9Z-octadecenoyl)-sn-glycero-3-phosphate + ADP + H(+) [RHEA:40327]
  a 1,2-diacyl-sn-glycerol + ATP = a 1,2-diacyl-sn-glycero-3-phosphate + ADP + H(+) [RHEA:10272]
Member: diacylglycerol kinase (ATP) (EC 2.7.1.107). Genes: Dgki (CAMPRO_R12698, A0A851N233)
  1,2-di-(9Z-octadecenoyl)-sn-glycerol + ATP = 1,2-di-(9Z-octadecenoyl)-sn-glycero-3-phosphate + ADP + H(+) [RHEA:40327]
  a 1,2-diacyl-sn-glycerol + ATP = a 1,2-diacyl-sn-glycero-3-phosphate + ADP + H(+) [RHEA:10272]
  1-octadecanoyl-2-(5Z,8Z,11Z,14Z-eicosatetraenoyl)-sn-glycerol + ATP = 1-octadecanoyl-2-(5Z,8Z,11Z,14Z-eicosatetraenoyl)-sn-glycero-3-phosphate + ADP + H(+) [RHEA:40323]
Member: diacylglycerol kinase (ATP) (EC 2.7.1.107). Genes: Dgkb_0 (CAMPRO_R02021, A0A851MB98)
  1,2-di-(9Z-octadecenoyl)-sn-glycerol + ATP = 1,2-di-(9Z-octadecenoyl)-sn-glycero-3-phosphate + ADP + H(+) [RHEA:40327]
  a 1,2-diacyl-sn-glycerol + ATP = a 1,2-diacyl-sn-glycero-3-phosphate + ADP + H(+) [RHEA:10272]
  1-octadecanoyl-2-(5Z,8Z,11Z,14Z-eicosatetraenoyl)-sn-glycerol + ATP = 1-octadecanoyl-2-(5Z,8Z,11Z,14Z-eicosatetraenoyl)-sn-glycero-3-phosphate + ADP + H(+) [RHEA:40323]
  1,2-didecanoyl-sn-glycerol + ATP = 1,2-didecanoyl-sn-glycero-3-phosphate + ADP + H(+) [RHEA:43428]
Member: diacylglycerol kinase (ATP) (EC 2.7.1.107); alkylglycerol kinase (EC 2.7.1.93). Genes: Dgkz (CAMPRO_R06561, A0A851MP90)
  1,2-di-(9Z-octadecenoyl)-sn-glycerol + ATP = 1,2-di-(9Z-octadecenoyl)-sn-glycero-3-phosphate + ADP + H(+) [RHEA:40327]
  a 1,2-diacyl-sn-glycerol + ATP = a 1,2-diacyl-sn-glycero-3-phosphate + ADP + H(+) [RHEA:10272]
  1-octadecanoyl-2-(5Z,8Z,11Z,14Z-eicosatetraenoyl)-sn-glycerol + ATP = 1-octadecanoyl-2-(5Z,8Z,11Z,14Z-eicosatetraenoyl)-sn-glycero-3-phosphate + ADP + H(+) [RHEA:40323]
  1,2-didecanoyl-sn-glycerol + ATP = 1,2-didecanoyl-sn-glycero-3-phosphate + ADP + H(+) [RHEA:43428]
  1-O-hexadecyl-sn-glycerol + ATP = 1-O-hexadecyl-sn-glycero-3-phosphate + ADP + H(+) [RHEA:41672]
  a 1-O-alkyl-sn-glycerol + ATP = a 1-O-alkyl-sn-glycero-3-phosphate + ADP + H(+) [RHEA:16937]
  1-O-hexadecyl-2-acetyl-sn-glycerol + ATP = 1-O-hexadecyl-2-acetyl-sn-glycero-3-phosphate + ADP + H(+) [RHEA:41676]
  1-O-alkyl-2-acyl-sn-glycerol + ATP = 1-O-alkyl-2-acyl-sn-glycero-3-phosphate + ADP + H(+) [RHEA:44072]
  1-O-hexadecyl-2-(9Z-octadecenoyl)-sn-glycerol + ATP = 1-O-hexadecyl-2-(9Z-octadecenoyl)-sn-glycero-3-phosphate + ADP + H(+) [RHEA:40407]
  1-O-hexadecyl-2-(5Z,8Z,11Z,14Z-eicosatetraenoyl)-sn-glycerol + ATP = 1-O-hexadecyl-2-(5Z,8Z,11Z,14Z-eicosatetraenoyl)-sn-glycero-3-phosphate + ADP + H(+) [RHEA:40403]
  1-hexadecanoyl-2-(9Z-octadecenoyl)-sn-glycerol + ATP = 1-hexadecanoyl-2-(9Z-octadecenoyl)-sn-glycero-3-phosphate + ADP + H(+) [RHEA:43416]
  1,2-di-(5Z,8Z,11Z,14Z)-eicosatetraenoyl-sn-glycerol + ATP = 1,2-di-(5Z,8Z,11Z,14Z)-eicosatetraenoyl-sn-glycero-3-phosphate + ADP + H(+) [RHEA:40351]
  1-eicosanoyl-2-(5Z,8Z,11Z,14Z)-eicosatetraenoyl-sn-glycerol + ATP = 1-eicosanoyl-2-(5Z,8Z,11Z,14Z)-eicosatetraenoyl-sn-glycero-3-phosphate + ADP + H(+) [RHEA:40331]
  1-hexadecanoyl-2-(5Z,8Z,11Z,14Z-eicosatetraenoyl)-sn-glycerol + ATP = 1-hexadecanoyl-2-(5Z,8Z,11Z,14Z-eicosatetraenoyl)-sn-glycero-3-phosphate + ADP + H(+) [RHEA:40335]
  1,2-ditetradecanoyl-sn-glycerol + ATP = 1,2-ditetradecanoyl-sn-glycero-3-phosphate + ADP + H(+) [RHEA:43444]
  1-(9Z-octadecenoyl)-2-hexadecanoyl-sn-glycerol + ATP = 1-(9Z)-octadecenoyl-2-hexadecanoyl-sn-glycero-3-phosphate + ADP + H(+) [RHEA:43420]
  1-octadecanoyl-2-(4Z,7Z,10Z,13Z,16Z,19Z-docosahexaenoyl)-sn-glycerol + ATP = 1-octadecanoyl-2-(4Z,7Z,10Z,13Z,16Z,19Z-docosahexaenoyl)-sn-glycero-3-phosphate + ADP + H(+) [RHEA:40359]
  1-octadecanoyl-2-(9Z-octadecenoyl)-sn-glycerol + ATP = 1-octadecanoyl-2-(9Z-octadecenoyl)-sn-glycero-3-phosphate + ADP + H(+) [RHEA:43424]
